beta-Alanine metabolism in Tetrapisispora phaffii
Subsystem of ecModel_batch_improved (Yeast-Species-GEMs, ec_Tetrapisispora_phaffii_GEM), a genome-scale metabolic model of Tetrapisispora phaffii. It holds 13 reactions and 11 genes.

1. 4-aminobutyrate transaminase, EC 2.6.1.19
   2-oxoglutarate + gamma-aminobutyrate → L-glutamate + succinic semialdehyde  (cytoplasm)
   Genes: G8BZE1_TETPH

2. aldehyde dehydrogenase (3-aminopropanal, NAD), EC 1.2.1.3
   3-aminopropanal + H2O + NAD → beta-alanine + 2 H+ + NADH  (cytoplasm)
   Genes: G8BW49_TETPH or G8BVZ9_TETPH

3. pantothenate synthase, EC 6.3.2.1
   (R)-pantoate + ATP + beta-alanine → (R)-pantothenate + AMP + diphosphate + H+  (cytoplasm)
   Genes: G8BYN0_TETPH or G8BPK1_TETPH or G8BRD6_TETPH or G8BT34_TETPH or G8BT94_TETPH

4. aldehyde dehydrogenase (acetaldehyde, NADP), EC 1.2.1.4
   acetaldehyde + H2O + NADP(+) → acetate + 2 H+ + NADPH  (cytoplasm)
   Genes: G8C0X1_TETPH

5. aldehyde dehydrogenase (acetylaldehyde, NAD), EC 1.2.1.5
   acetaldehyde + H2O + NAD → acetate + 2 H+ + NADH  (mitochondrion)
   Genes: G8C0X1_TETPH

6. aldehyde dehydrogenase (acetylaldehyde, NADP), EC 1.2.1.5
   acetaldehyde + H2O + NADP(+) → acetate + 2 H+ + NADPH  (mitochondrion)
   Genes: G8C0X1_TETPH

7. aldehyde dehydrogenase (indole-3-acetaldehyde, NAD), EC 1.2.1.5
   H2O + indol-3-ylacetaldehyde + NAD → 2 H+ + indole-3-acetate + NADH  (mitochondrion)
   Genes: G8C0X1_TETPH

8. aldehyde dehydrogenase (indole-3-acetaldehyde, NADP), EC 1.2.1.4
   H2O + indol-3-ylacetaldehyde + NADP(+) → 2 H+ + indole-3-acetate + NADPH  (cytoplasm)
   Genes: G8C0X1_TETPH

9. aldehyde dehydrogenase (indole-3-acetaldehyde, NADP), EC 1.2.1.5
   H2O + indol-3-ylacetaldehyde + NADP(+) → 2 H+ + indole-3-acetate + NADPH  (mitochondrion)
   Genes: G8C0X1_TETPH

10. Aminobutyraldehyde dehydrogenase, EC 1.2.1.5
   4-aminobutanal + H2O + NAD → gamma-aminobutyrate + 2 H+ + NADH  (mitochondrion)
   Genes: G8C0X1_TETPH

11. spermidine synthase, EC 2.5.1.16
   putrescine + S-adenosylmethioninamine → 5'-S-methyl-5'-thioadenosine + H+ + spermidine  (cytoplasm)
   Genes: G8BNF3_TETPH

12. spermine synthase, EC 2.5.1.22
   S-adenosylmethioninamine + spermidine → 5'-S-methyl-5'-thioadenosine + H+ + spermine  (cytoplasm)
   Genes: G8BMU7_TETPH

13. acetaldehyde dehydrogenase, EC 1.2.1.3
   acetaldehyde + H2O + NAD → acetate + H+ + NADH  (cytoplasm)
   Genes: G8BW49_TETPH or G8C0X1_TETPH or G8BVZ9_TETPH